Cofactor and Prosthetic Group Biosynthesis in Thiocystis violascens DSM 198
Subsystem of EMBL GEMs Thiocystis violascens DSM 198, a genome-scale metabolic model of Thiocystis violascens DSM 198. It holds 143 reactions and 135 genes.
The model file names no subsystems; reactions are grouped by the subsystem or pathway that their identifiers have in BiGG, VMH, KEGG or MetaCyc, so a group may be only a fragment of its pathway.

1. 4-amino-4-deoxychorismate synthase (ADCS), EC 2.6.1.85
   Chorismate + L-Glutamine → 4-amino-4-deoxychorismate + L-Glutamate  (cytosol)
   Genes: WP_014779384.1 and WP_014779846.1

2. 4-aminobenzoate synthase (ADCL), EC 4.1.3.38
   4-amino-4-deoxychorismate → 4-Aminobenzoate + H+ + Pyruvate  (cytosol)
   Genes: WP_014776622.1 or WP_014776623.1

3. Dihydropteroate synthase (DHPS2), EC 2.5.1.15
   4-Aminobenzoate + 6-hydroxymethyl-dihydropterin pyrophosphate → Dihydropteroate + Diphosphate  (cytosol)
   Genes: WP_014777237.1

4. Dihydrofolate synthase (DHFS), EC 6.3.2.17
   ATP + Dihydropteroate + L-Glutamate → ADP + 7,8-Dihydrofolate + H+ + Phosphate  (cytosol)
   Genes: WP_014777237.1 or WP_014777437.1

5. Dihydrofolate reductase (DHFR), EC 1.5.1.3
   7,8-Dihydrofolate + H+ + Nicotinamide adenine dinucleotide phosphate - reduced ⇌ Nicotinamide adenine dinucleotide phosphate + 5,6,7,8-Tetrahydrofolate  (cytosol)
   Genes: WP_014777483.1

6. 1-deoxy-D-xylulose 5-phosphate synthase (DXPS), EC 2.2.1.7
   Glyceraldehyde 3-phosphate + H+ + Pyruvate → CO2 + 1-deoxy-D-xylulose 5-phosphate  (cytosol)
   Genes: WP_014778023.1

7. 1-deoxy-D-xylulose reductoisomerase (DXPRIi), EC 1.1.1.267
   1-deoxy-D-xylulose 5-phosphate + H+ + Nicotinamide adenine dinucleotide phosphate - reduced → 2-C-methyl-D-erythritol 4-phosphate + Nicotinamide adenine dinucleotide phosphate  (cytosol)
   Genes: WP_041447594.1

8. 2-C-methyl-D-erythritol 4-phosphate cytidylyltransferase (MEPCT), EC 2.7.7.60
   2-C-methyl-D-erythritol 4-phosphate + CTP + H+ → 4-(cytidine 5'-diphospho)-2-C-methyl-D-erythritol + Diphosphate  (cytosol)
   Genes: WP_014780199.1

9. 4-(cytidine 5'-diphospho)-2-C-methyl-D-erythritol kinase (CDPMEK), EC 2.7.1.148
   4-(cytidine 5'-diphospho)-2-C-methyl-D-erythritol + ATP → 2-phospho-4-(cytidine 5'-diphospho)-2-C-methyl-D-erythritol + ADP + H+  (cytosol)
   Genes: WP_014780377.1

10. 2-C-methyl-D-erythritol 2,4-cyclodiphosphate synthase (MECDPS), EC 4.6.1.12
   2-phospho-4-(cytidine 5'-diphospho)-2-C-methyl-D-erythritol → 2-C-methyl-D-erythritol 2,4-cyclodiphosphate + CMP  (cytosol)
   Genes: WP_014777062.1

11. 2C-methyl-D-erythritol 2,4 cyclodiphosphate dehydratase (MECDPDH2)
   2-C-methyl-D-erythritol 2,4-cyclodiphosphate + Nicotinamide adenine dinucleotide - reduced → 1-hydroxy-2-methyl-2-(E)-butenyl 4-diphosphate + H2O + Nicotinamide adenine dinucleotide  (cytosol)
   Genes: WP_014777339.1

12. 1-hydroxy-2-methyl-2-(E)-butenyl 4-diphosphate reductase (dmpp) (DMPPS), EC 1.17.1.2
   H+ + 1-hydroxy-2-methyl-2-(E)-butenyl 4-diphosphate + Nicotinamide adenine dinucleotide - reduced → Dimethylallyl diphosphate + H2O + Nicotinamide adenine dinucleotide  (cytosol)
   Genes: WP_014776874.1 or WP_014780694.1

13. Dimethylallyltranstransferase (DMATT), EC 2.5.1.1
   Dimethylallyl diphosphate + Isopentenyl diphosphate → Geranyl diphosphate + Diphosphate  (cytosol)
   Genes: WP_014778427.1 or WP_014780231.1

14. Geranyltranstransferase (GRTT), EC 2.5.1.10
   Geranyl diphosphate + Isopentenyl diphosphate → Farnesyl diphosphate + Diphosphate  (cytosol)
   Genes: WP_014778427.1 or WP_014778437.1 or WP_014780231.1

15. Octaprenyl pyrophosphate synthase (OCTDPS), EC 2.5.1.90
   Farnesyl diphosphate + 5 Isopentenyl diphosphate → All-trans-Octaprenyl diphosphate + 5 Diphosphate  (cytosol)
   Genes: WP_014778928.1

16. 1,4-dihydroxy-2-naphthoate octaprenyltransferase (DHNAOT)
   1,4-Dihydroxy-2-naphthoate + All-trans-Octaprenyl diphosphate → 2-Demethylmenaquinone 8 + CO2 + H+ + Diphosphate  (cytosol)
   Genes: WP_014778822.1

17. S-adenosylmethione:2-demethylmenaquinone methyltransferase (AMMQT8_2)
   2-Demethylmenaquinone 8 + S-Adenosyl-L-methionine → S-Adenosyl-L-homocysteine + H+ + Menaquinone 8  (cytosol)
   Genes: WP_014778167.1 or WP_014780218.1

18. L-aspartate oxidase (ASPO4)
   L-Aspartate + Menaquinone 8 → H+ + Iminoaspartate + Menaquinol 8  (cytosol)
   Genes: WP_014777152.1

19. Quinolinate synthase (QULNS), EC 2.5.1.72
   Dihydroxyacetone phosphate + Iminoaspartate → 2 H2O + Phosphate + Quinolinate  (cytosol)
   Genes: WP_014780176.1

20. Nicotinate-nucleotide diphosphorylase (carboxylating) (NNDPR), EC 2.4.2.19
   2 H+ + 5-Phospho-alpha-D-ribose 1-diphosphate + Quinolinate → CO2 + Nicotinate D-ribonucleotide + Diphosphate  (cytosol)
   Genes: WP_014777257.1 or WP_014779388.1

21. 1,4-dihydroxy-2-naphthoate octaprenyltransferase (DHNAOT4), EC 2.5.1.74
   1,4-Dihydroxy-2-naphthoate + H+ + All-trans-Octaprenyl diphosphate → 2-Demethylmenaquinol 8 + CO2 + Diphosphate  (cytosol)
   Genes: WP_014778822.1

22. S-adenosylmethione:2-demthylmenaquinole methyltransferase (menaquinone 8) (AMMQLT8), EC 2.1.1.163
   2-Demethylmenaquinol 8 + S-Adenosyl-L-methionine → S-Adenosyl-L-homocysteine + H+ + Menaquinol 8  (cytosol)
   Genes: WP_014778167.1

23. Hydroxybenzoate octaprenyltransferase (HBZOPT), EC 2.5.1.39
   4-Hydroxybenzoate + All-trans-Octaprenyl diphosphate → 3-Octaprenyl-4-hydroxybenzoate + Diphosphate  (cytosol)
   Genes: WP_014780358.1

24. Octaprenyl-hydroxybenzoate decarboxylase (OPHBDC), EC 4.1.1.98
   3-Octaprenyl-4-hydroxybenzoate + H+ → 2-Octaprenylphenol + CO2  (cytosol)
   Genes: WP_014780095.1

25. 2-Octaprenylphenol hydroxylase (OPHHX)
   2-Octaprenylphenol + 0.5 O2 → 2-Octaprenyl-6-hydroxyphenol  (cytosol)
   Genes: WP_014778165.1

26. Undecaprenyl diphosphate synthase (UDCPDPS), EC 2.5.1, 2.5.1.31, 2.5.1.
   Farnesyl diphosphate + 8 Isopentenyl diphosphate → 8 Diphosphate + Undecaprenyl diphosphate  (cytosol)
   Genes: WP_014779101.1

27. Isopentenyl-diphosphate D-isomerase (IPDDI), EC 5.3.3.2
   Isopentenyl diphosphate ⇌ Dimethylallyl diphosphate  (cytosol)
   Genes: WP_014778406.1

28. 1-hydroxy-2-methyl-2-(E)-butenyl 4-diphosphate reductase (ipdp) (IPDPS), EC 1.17.1.2
   H+ + 1-hydroxy-2-methyl-2-(E)-butenyl 4-diphosphate + Nicotinamide adenine dinucleotide - reduced → H2O + Isopentenyl diphosphate + Nicotinamide adenine dinucleotide  (cytosol)
   Genes: WP_014776874.1 or WP_014780694.1

29. 2C-methyl-D-erythritol 2,4 cyclodiphosphate dehydratase (MECDPDH5)
   2-C-methyl-D-erythritol 2,4-cyclodiphosphate + 2 Flavodoxin reduced + H+ → 2 Flavodoxin semi oxidized + 1-hydroxy-2-methyl-2-(E)-butenyl 4-diphosphate + H2O  (cytosol)
   Genes: (WP_014777339.1 and WP_014777937.1) or (WP_014777339.1 and WP_052314926.1)

30. Pyridoxine 5'-phosphate synthase (PDX5PS)
   1-deoxy-D-xylulose 5-phosphate + Nicotinamide adenine dinucleotide + O-Phospho-4-hydroxy-L-threonine → CO2 + H+ + 2 H2O + Nicotinamide adenine dinucleotide - reduced + Pyridoxine 5'-phosphate + Phosphate  (cytosol)
   Genes: WP_014777637.1 and WP_041447249.1

31. Pyridoxine 5'-phosphate oxidase (PDX5POi), EC 1.4.3.5
   O2 + Pyridoxine 5'-phosphate → Hydrogen peroxide + Pyridoxal 5'-phosphate  (cytosol)
   Genes: WP_014780216.1 or WP_014780220.1

32. D-alanine transaminase (ALATA_D2)
   D-Alanine + Pyridoxal 5'-phosphate → Pyridoxamine 5'-phosphate + Pyruvate  (cytosol)
   Genes: WP_014777546.1

33. Pyridoxamine 5'-phosphate oxidase (PYAM5PO), EC 1.4.3.5
   H2O + O2 + Pyridoxamine 5'-phosphate → Hydrogen peroxide + Ammonium + Pyridoxal 5'-phosphate  (cytosol)
   Genes: WP_014780216.1 or WP_014780220.1

34. Alanine transaminase (ALATA_L2)
   L-Alanine + Pyridoxal 5'-phosphate → Pyridoxamine 5'-phosphate + Pyruvate  (cytosol)
   Genes: WP_014777546.1

35. Thiazole phosphate synthesis (THZPSN)
   ATP + L-Cysteine + 1-deoxy-D-xylulose 5-phosphate + L-Tyrosine → 4-Methyl-5-(2-phosphoethyl)-thiazole + L-Alanine + AMP + CO2 + H+ + H2O + Diphosphate + 4-Hydroxy-benzyl alcohol  (cytosol)
   Genes: WP_014777553.1

36. Thiamine-phosphate diphosphorylase (TMPPP), EC 2.5.1.3
   2-Methyl-4-amino-5-hydroxymethylpyrimidine diphosphate + 4-Methyl-5-(2-phosphoethyl)-thiazole + H+ → Diphosphate + Thiamin monophosphate  (cytosol)
   Genes: WP_014779371.1

37. Thiamine-phosphate kinase (TMPK), EC 2.7.4.16
   ATP + Thiamin monophosphate → ADP + Thiamine diphosphate  (cytosol)
   Genes: WP_014777553.1

38. Gamma-glutamylcysteine synthetase (GLUCYS), EC 6.3.2.2
   ATP + L-Cysteine + L-Glutamate → ADP + Gamma-L-Glutamyl-L-cysteine + H+ + Phosphate  (cytosol)
   Genes: WP_014779643.1

39. Glutathione synthetase (GTHS), EC 6.3.2.3
   ATP + Gamma-L-Glutamyl-L-cysteine + Glycine → ADP + Reduced glutathione + H+ + Phosphate  (cytosol)
   Genes: WP_014779588.1

40. Formaldehyde glutathione ligase (spontaneous) (FALGTHLs), EC 4.4.1.22
   Formaldehyde + Reduced glutathione ⇌ Hydroxymethylglutathione  (cytosol)
   Genes: none (spontaneous)

41. Formaldehyde dehydrogenase (FALDH2), EC 1.1.1, 1.1.1.284
   Hydroxymethylglutathione + Nicotinamide adenine dinucleotide ⇌ S-Formylglutathione + H+ + Nicotinamide adenine dinucleotide - reduced  (cytosol)

42. S-Formylglutathione hydralase (SFGTHi), EC 3.1.2.12
   S-Formylglutathione + H2O → Formate + Reduced glutathione + H+  (cytosol)
   Genes: WP_014780647.1

43. Glutathione oxidoreductase (GTHOr), EC 1.8.1.7
   Oxidized glutathione + H+ + Nicotinamide adenine dinucleotide phosphate - reduced ⇌ 2 Reduced glutathione + Nicotinamide adenine dinucleotide phosphate  (cytosol)
   Genes: WP_014780738.1

44. Glutamyl-tRNA synthetase (GLUTRS), EC 6.1.1.24
   ATP + L-Glutamate + TRNA (Glu) → AMP + L-Glutamyl-tRNA(Glu) + Diphosphate  (cytosol)
   Genes: WP_014780072.1 or WP_014780224.1

45. Glutamyl-tRNA reductase (GLUTRR), EC 1.2.1.70
   L-Glutamyl-tRNA(Glu) + H+ + Nicotinamide adenine dinucleotide phosphate - reduced → L-Glutamate 1-semialdehyde + Nicotinamide adenine dinucleotide phosphate + TRNA (Glu)  (cytosol)
   Genes: WP_014780375.1

46. Glutamate-1-semialdehyde aminotransferase (G1SAT), EC 5.4.3.8
   L-Glutamate 1-semialdehyde ⇌ 5-Amino-4-oxopentanoate  (cytosol)
   Genes: WP_014779370.1

47. Porphobilinogen synthase (PPBNGS), EC 4.2.1.24
   2 5-Amino-4-oxopentanoate → H+ + 2 H2O + Porphobilinogen  (cytosol)
   Genes: WP_014779383.1

48. Hydroxymethylbilane synthase (HMBS), EC 4.3.1.8
   H2O + 4 Porphobilinogen → Hydroxymethylbilane + 4 Ammonium  (cytosol)
   Genes: WP_014780112.1

49. Uroporphyrinogen-III synthase (UPP3S), EC 4.2.1.75
   Hydroxymethylbilane → H2O + Uroporphyrinogen III  (cytosol)
   Genes: WP_014780111.1

50. Uroporphyrinogen methyltransferase (UPP3MT), EC 2.1.1.107
   2 S-Adenosyl-L-methionine + Uroporphyrinogen III → 2 S-Adenosyl-L-homocysteine + Dihydrosirohydrochlorin + H+  (cytosol)
   Genes: WP_014778562.1

51. Sirohydrochlorin dehydrogenase (NAD) (SHCHD2), EC 1.3.1.76
   Dihydrosirohydrochlorin + Nicotinamide adenine dinucleotide → H+ + Nicotinamide adenine dinucleotide - reduced + Sirohydrochlorin  (cytosol)
   Genes: WP_014778562.1

52. Sirohydrochlorin ferrochelatase (SHCHF), EC 4.99.1.4
   Fe2+ + Sirohydrochlorin → 3 H+ + Siroheme  (cytosol)
   Genes: WP_014778562.1

53. Uroporphyrinogen decarboxylase (uroporphyrinogen III) (UPPDC1), EC 4.1.1.37
   4 H+ + Uroporphyrinogen III → 4 CO2 + Coproporphyrinogen III  (cytosol)
   Genes: WP_014779229.1

54. Coproporphyrinogen oxidase (O2 required) (CPPPGO), EC 1.3.3.3
   Coproporphyrinogen III + 2 H+ + O2 → 2 CO2 + 2 H2O + Protoporphyrinogen IX  (cytosol)
   Genes: WP_014779745.1

55. Protoporphyrinogen oxidase (aerobic) (PPPGO), EC 1.3.3.4
   1.5 O2 + Protoporphyrinogen IX → 3 H2O + Protoporphyrin  (cytosol)
   Genes: WP_014780373.1

56. Ferrochelatase (FCLT), EC 4.99.1.1
   Fe2+ + Protoporphyrin → 2 H+ + Protoheme  (cytosol)
   Genes: WP_014778071.1

57. Oxygen Independent coproporphyrinogen-III oxidase (CPPPGO2), EC 1.3.99.22
   2 S-Adenosyl-L-methionine + Coproporphyrinogen III → 2 CO2 + 2 5'-Deoxyadenosine + 2 L-Methionine + Protoporphyrinogen IX  (cytosol)
   Genes: WP_014777178.1 or WP_014778790.1 or WP_014779192.1

58. 5'-deoxyadenosine nuclosidase (5DOAN)
   5'-Deoxyadenosine + H2O → 5'-deoxyribose + Adenine  (cytosol)

59. O-Phospho-4-hydroxy-L-threonine:2-oxoglutarate aminotransferase (OHPBAT), EC 2.6.1.52
   L-Glutamate + 2-Oxo-3-hydroxy-4-phosphobutanoate ⇌ 2-Oxoglutarate + O-Phospho-4-hydroxy-L-threonine  (cytosol)
   Genes: WP_014777189.1 or WP_014778523.1

60. 4-amino-2-methyl-5-phosphomethylpyrimidine synthetase (AMPMS)
   5-amino-1-(5-phospho-D-ribosyl)imidazole + H2O → 4-Amino-2-methyl-5-phosphomethylpyrimidine + 2 Formate + 4 H+  (cytosol)
   Genes: WP_014779727.1

61. Phosphomethylpyrimidine kinase (PMPK), EC 2.7.4.7
   4-Amino-2-methyl-5-phosphomethylpyrimidine + ATP → 2-Methyl-4-amino-5-hydroxymethylpyrimidine diphosphate + ADP  (cytosol)
   Genes: WP_014779371.1 or WP_014779372.1

62. 4-amino-2-methyl-5-phosphomethylpyrimidine synthetase (AMPMS2)
   5-amino-1-(5-phospho-D-ribosyl)imidazole + H2O + Nicotinamide adenine dinucleotide → 4-Amino-2-methyl-5-phosphomethylpyrimidine + 2 Formate + 3 H+ + Nicotinamide adenine dinucleotide - reduced  (cytosol)
   Genes: WP_014779727.1

63. Aspartate 1-decarboxylase (ASP1DC), EC 4.1.1.15
   L-Aspartate + H+ → Beta-Alanine + CO2  (cytosol)
   Genes: WP_014776694.1 or WP_014780333.1

64. Pantothenate synthase (PANTS), EC 6.3.2.1
   Beta-Alanine + ATP + (R)-Pantoate → AMP + H+ + (R)-Pantothenate + Diphosphate  (cytosol)
   Genes: WP_014776693.1

65. Pantothenate kinase (PNTK), EC 2.7.1.33
   ATP + (R)-Pantothenate → D-4'-Phosphopantothenate + ADP + H+  (cytosol)
   Genes: WP_014777234.1

66. Phosphopantothenate-cysteine ligase (PPNCL2), EC 6.3.2.5
   D-4'-Phosphopantothenate + CTP + L-Cysteine → N-((R)-4-Phosphopantothenoyl)-L-cysteine + CMP + H+ + Diphosphate  (cytosol)
   Genes: WP_041446991.1

67. Phosphopantothenoylcysteine decarboxylase (PPCDC), EC 4.1.1.36
   N-((R)-4-Phosphopantothenoyl)-L-cysteine + H+ → CO2 + Pantetheine 4'-phosphate  (cytosol)
   Genes: WP_041446991.1

68. Pantetheine-phosphate adenylyltransferase (PTPATi), EC 2.7.7.3
   ATP + H+ + Pantetheine 4'-phosphate → Dephospho-CoA + Diphosphate  (cytosol)
   Genes: WP_014779303.1

69. Dephospho-CoA kinase (DPCOAK), EC 2.7.1.24
   ATP + Dephospho-CoA → ADP + Coenzyme A + H+  (cytosol)
   Genes: WP_014776816.1

70. L-aspartate oxidase (ASPO3)
   L-Aspartate + Ubiquinone-8 → H+ + Iminoaspartate + Ubiquinol-8  (cytosol)
   Genes: WP_014777152.1

71. L-aspartate oxidase (ASPO5), EC 1.5.99
   L-Aspartate + Fumarate → H+ + Iminoaspartate + Succinate  (cytosol)
   Genes: WP_014777152.1

72. L-aspartate oxidase (ASPO6), EC 1.4.3.16
   L-Aspartate + O2 → H+ + Hydrogen peroxide + Iminoaspartate  (cytosol)
   Genes: WP_014777152.1

73. Biotin synthase (ala-L producing) (BTS2)
   L-Cysteine + Dethiobiotin → L-Alanine + Biotin + 2 H+  (cytosol)
   Genes: WP_014778197.1

74. Biotin synthase (BTS3r), EC 2.8.1.6
   Dethiobiotin + 2 Sulfur ⇌ Biotin + Hydrogen sulfide  (cytosol)

75. Biotin synthase (BTS4), EC 2.8.1.6
   S-Adenosyl-L-methionine + Dethiobiotin + Sulfur → Biotin + 5'-Deoxyadenosine + H+ + L-Methionine  (cytosol)
   Genes: WP_014778197.1

76. Cyclic pyranopterin monophosphate synthase (CPMPS), EC 4.1.99.18
   GTP + H2O → Cyclic pyranopterin monophosphate + Diphosphate  (cytosol)
   Genes: WP_014777822.1 and WP_014779653.1

77. Molybdopterin synthase (MPTS)
   Cyclic pyranopterin monophosphate + Cu2+ + 2 MoaD Protein with thiocarboxylate → 5 H+ + 2 MoaD Protein with carboxylate + Molybdopterin  (cytosol)
   Genes: WP_014778963.1 and WP_014779239.1

78. Molybdopterin synthase sulfurylase (MPTSS)
   ATP + H+ + MoaD Protein with carboxylate → MoaD Protein with bound AMP + Diphosphate  (cytosol)
   Genes: WP_014780366.1 or WP_014780466.1

79. MoaD sulfuration (nadh, assumed) (MOADSUx)
   IscS with bound sulfur + MoaD Protein with bound AMP + Nicotinamide adenine dinucleotide - reduced → AMP + IscS sulfur acceptor protein + MoaD Protein with thiocarboxylate + Nicotinamide adenine dinucleotide  (cytosol)
   Genes: WP_014778963.1 and WP_083845698.1

80. ISC Cysteine desulfuration (ICYSDS)
   L-Cysteine + IscS sulfur acceptor protein → L-Alanine + IscS with bound sulfur  (cytosol)
   Genes: WP_014777045.1 or WP_083845698.1

81. ISC [2Fe-2S] regeneration (I2FE2SR)
   [2Fe-1S] desulfurated iron-sulfur cluster + IscS with bound sulfur + IscU scaffold protein → 4 H+ + IscS sulfur acceptor protein + IscU with bound [2Fe-2S] cluster  (cytosol)
   Genes: WP_014777045.1 and WP_014777046.1

82. ISC [2Fe-2S] Synthesis II (I2FE2SS2)
   Flavin adenine dinucleotide reduced + 2 Fe2+ + 2 IscS with bound sulfur + IscU with bound [2Fe-2S] cluster → Flavin adenine dinucleotide oxidized + 6 H+ + 2 IscS sulfur acceptor protein + IscU with two bound [2Fe-2S] clusters  (cytosol)
   Genes: WP_014777045.1 and WP_014777046.1

83. ISC [4Fe-4S] Reduction (I4FE4SR)
   Flavin adenine dinucleotide reduced + 2 H+ + IscU with two bound [2Fe-2S] clusters → Flavin adenine dinucleotide oxidized + IscU with bound [4Fe-4S] cluster  (cytosol)
   Genes: WP_014777045.1 and WP_014777046.1

84. ISC [4Fe-4S] Transfer (I4FE4ST)
   4 H+ + IscU with bound [4Fe-4S] cluster → [4Fe-4S] iron-sulfur cluster + IscU scaffold protein  (cytosol)
   Genes: WP_014777045.1 and WP_014777046.1

85. Lipoate synthase (LIPOS)
   [4Fe-4S] iron-sulfur cluster + 2 S-Adenosyl-L-methionine + H+ + Nicotinamide adenine dinucleotide + Octanoate (protein bound) → [2Fe-2S] iron-sulfur cluster + 2 5'-Deoxyadenosine + 2 Fe2+ + Lipoate (protein bound) + 2 L-Methionine + Nicotinamide adenine dinucleotide - reduced  (cytosol)
   Genes: WP_014778405.1

86. Biotin synthase (BTS5)
   [2Fe-2S] iron-sulfur cluster + S-Adenosyl-L-methionine + Dethiobiotin → [2Fe-1S] desulfurated iron-sulfur cluster + Biotin + 5'-Deoxyadenosine + H+ + L-Methionine  (cytosol)
   Genes: WP_014778197.1

87. SUF [2Fe-2S] regeneration (S2FE2SR)
   [2Fe-1S] desulfurated iron-sulfur cluster + ATP + H2O + SufBCD scaffold complex + SufSE with bound sulfur → ADP + 5 H+ + Phosphate + SufBCD with bound [2Fe-2S] cluster + SufSE sulfur acceptor complex  (cytosol)
   Genes: WP_014777601.1 and WP_014777602.1 and WP_014777603.1 and WP_014777896.1 and WP_014779569.1

88. SUF [2Fe-2S] Transfer (S2FE2ST)
   4 H+ + SufBCD with bound [2Fe-2S] cluster → [2Fe-2S] iron-sulfur cluster + SufBCD scaffold complex  (cytosol)

89. SUF Cysteine desulfuration (SCYSDS)
   L-Cysteine + SufSE sulfur acceptor complex → L-Alanine + SufSE with bound sulfur  (cytosol)
   Genes: WP_014777896.1 and WP_014779569.1

90. ISC [2Fe-2S] Transfer (I2FE2ST)
   4 H+ + IscU with bound [2Fe-2S] cluster → [2Fe-2S] iron-sulfur cluster + IscU scaffold protein  (cytosol)
   Genes: WP_014777045.1 and WP_014777046.1

91. Molybdopterin adenylyltransferase (MPTAT), EC 2.7.7.75
   ATP + H+ + Molybdopterin → Adenylated molybdopterin + Diphosphate  (cytosol)
   Genes: WP_014778965.1

92. Bis-molybdenum cofactor synthase (BMOCOS)
   Molybdenum cofactor + Adenylated molybdopterin → AMP + Bis-molybdenum cofactor + Cu2+  (cytosol)
   Genes: WP_014778964.1

93. Bis-molybdopterin guanine dinucleotide synthase (single GDP) (BMOGDS1)
   Bis-molybdenum cofactor + GTP + H+ → Bis-molybdopterin mono-guanine dinucleotide + Diphosphate  (cytosol)
   Genes: WP_014778190.1 or (WP_014778190.1 and WP_014779481.1)

94. Bis-molybdopterin guanine dinucleotide synthase (BMOGDS2)
   Bis-molybdopterin mono-guanine dinucleotide + GTP + H+ → Bis-molybdopterin guanine dinucleotide + Diphosphate  (cytosol)
   Genes: WP_014778190.1 or (WP_014778190.1 and WP_014779481.1)

95. Molybdenum cofactor synthase (MOCOS)
   2 H+ + Molybdate + Adenylated molybdopterin → AMP + Cu2+ + H2O + Molybdenum cofactor  (cytosol)
   Genes: WP_014778964.1

96. 3,4-Dihydroxy-2-butanone-4-phosphate synthase (DB4PS), EC 4.1.99.12
   D-Ribulose 5-phosphate → 3,4-dihydroxy-2-butanone 4-phosphate + Formate + H+  (cytosol)
   Genes: WP_014777550.1

97. Riboflavin synthase (RBFSa), EC 2.5.1.78
   4-(1-D-Ribitylamino)-5-aminouracil + 3,4-dihydroxy-2-butanone 4-phosphate → 6,7-Dimethyl-8-(1-D-ribityl)lumazine + 2 H2O + Phosphate  (cytosol)
   Genes: WP_014777551.1

98. Riboflavin synthase (RBFSb), EC 2.5.1.9
   2 6,7-Dimethyl-8-(1-D-ribityl)lumazine → 4-(1-D-Ribitylamino)-5-aminouracil + Riboflavin  (cytosol)
   Genes: WP_014777549.1

99. Flavin reductase (FLVR), EC 1.5.1.41
   H+ + Nicotinamide adenine dinucleotide phosphate - reduced + Riboflavin → Nicotinamide adenine dinucleotide phosphate + Reduced riboflavin  (cytosol)
   Genes: WP_014780100.1 or (WP_014777888.1 and WP_014777889.1)

100. Riboflavin kinase (RBFK), EC 2.7.1.26
   ATP + Riboflavin → ADP + FMN + H+  (cytosol)
   Genes: WP_014779621.1

101. FMN adenylyltransferase (FMNAT), EC 2.7.7.2
   ATP + FMN + H+ → Flavin adenine dinucleotide oxidized + Diphosphate  (cytosol)
   Genes: WP_014779621.1

102. FMN reductase (FMNRx), EC 1.5.1.42
   FMN + H+ + Nicotinamide adenine dinucleotide - reduced → Reduced FMN + Nicotinamide adenine dinucleotide  (cytosol)
   Genes: WP_014778667.1 or WP_014780100.1

103. FMN reductase (FMNRx2), EC 1.5.1.39
   FMN + H+ + Nicotinamide adenine dinucleotide phosphate - reduced → Reduced FMN + Nicotinamide adenine dinucleotide phosphate  (cytosol)
   Genes: WP_014780100.1 or (WP_014777888.1 and WP_014777889.1)

104. 2 3 dihydroxybenzoylserine hydrolase (DHBSH_1)
   2,3-dihydroxybenzoylserine + H2O → 2,3-Dihydroxybenzoate + H+ + L-Serine  (cytosol)

105. 2,3-dihydroxybenzoate adenylate synthase (DHBSr), EC 2.7.7.58
   2,3-Dihydroxybenzoate + ATP → (2,3-Dihydroxybenzoyl)adenylate + Diphosphate  (cytosol)

106. Enterochelin synthase (ENTCS)
   3 (2,3-Dihydroxybenzoyl)adenylate + 3 L-seryl-AMP → 6 AMP + Enterochelin + 9 H+  (cytosol)

107. (L-seryl)adenylate synthase (SERASr)
   ATP + H+ + L-Serine ⇌ Diphosphate + L-seryl-AMP  (cytosol)
   Genes: WP_052315008.1

108. Erythrose 4-phosphate dehydrogenase (E4PD), EC 1.2.1.72
   D-Erythrose 4-phosphate + H2O + Nicotinamide adenine dinucleotide ⇌ 4-Phospho-D-erythronate + 2 H+ + Nicotinamide adenine dinucleotide - reduced  (cytosol)
   Genes: WP_014778739.1

109. Erythronate 4-phosphate (4per) dehydrogenase (PERD), EC 1.1.1.290
   4-Phospho-D-erythronate + Nicotinamide adenine dinucleotide ⇌ H+ + Nicotinamide adenine dinucleotide - reduced + 2-Oxo-3-hydroxy-4-phosphobutanoate  (cytosol)

110. FAD reductase (FADRx), EC 1.5.1.45
   Flavin adenine dinucleotide oxidized + H+ + Nicotinamide adenine dinucleotide - reduced → Flavin adenine dinucleotide reduced + Nicotinamide adenine dinucleotide  (cytosol)
   Genes: WP_014780100.1

111. FAD reductase (FADRx2), EC 1.5.1.45
   Flavin adenine dinucleotide oxidized + H+ + Nicotinamide adenine dinucleotide phosphate - reduced → Flavin adenine dinucleotide reduced + Nicotinamide adenine dinucleotide phosphate  (cytosol)
   Genes: WP_014777888.1 and WP_014777889.1

112. Fe(III) reduction (FE3Ri)
   Flavin adenine dinucleotide reduced + 2 Fe3+ → Flavin adenine dinucleotide oxidized + 2 Fe2+ + 2 H+  (cytosol)
   Genes: WP_014780100.1

113. GDP diphosphokinase (GDPDPK), EC 2.7.6.5
   ATP + GDP → AMP + H+ + Guanosine 3',5'-bis(diphosphate)  (cytosol)
   Genes: WP_014779932.1 or WP_083845827.1

114. Guanosine-3',5'-bis(diphosphate) 3'-diphosphatase (PPGPPDP), EC 3.1.7.2
   H2O + Guanosine 3',5'-bis(diphosphate) → GDP + Diphosphate  (cytosol)
   Genes: WP_014777337.1 or WP_083845827.1

115. Glutathione hydralase (periplasmic) (GTHRDHpp), EC 3.4.19, 3.4.19.13
   Reduced glutathione + H2O → Cys-Gly + L-Glutamate  (periplasm)
   Genes: WP_014779301.1

116. GTP cyclohydrolase I (GTPCI), EC 3.5.4.16
   GTP + H2O → 2-Amino-4-hydroxy-6-(erythro-1,2,3-trihydroxypropyl)dihydropteridine triphosphate + Formate + H+  (cytosol)
   Genes: WP_014777514.1 or WP_014778236.1 or WP_014780234.1

117. Dihydroneopterin triphosphate pyrophosphatase (DNTPPA), EC 3.6.1.67
   2-Amino-4-hydroxy-6-(erythro-1,2,3-trihydroxypropyl)dihydropteridine triphosphate + H2O → Dihydroneopterin monophosphate + H+ + Diphosphate  (cytosol)
   Genes: WP_014776866.1 or WP_014777542.1 or WP_014777556.1 or WP_014778700.1 or WP_014779871.1 or WP_041446938.1

118. Dihydroneopterin monophosphate dephosphorylase (DNMPPA), EC 3.6.1.-
   Dihydroneopterin monophosphate + H2O → Dihydroneopterin + Phosphate  (cytosol)
   Genes: WP_014777556.1 or WP_014779871.1 or WP_041446938.1

119. Dihydroneopterin aldolase reversible (DHNPA2r), EC 4.1.2.25
   Dihydroneopterin ⇌ 6-hydroxymethyl dihydropterin + Glycolaldehyde  (cytosol)
   Genes: WP_014780286.1

120. 6-hydroxymethyl-dihydropterin pyrophosphokinase (HPPK2), EC 2.7.6.3
   6-hydroxymethyl dihydropterin + ATP → 6-hydroxymethyl-dihydropterin pyrophosphate + AMP + H+  (cytosol)
   Genes: WP_014777398.1

121. GTP cyclohydrolase II (25drapp) (GTPCII2), EC 3.5.4.25
   GTP + 3 H2O → 2,5-Diamino-6-(ribosylamino)-4-(3H)-pyrimidinone 5'-phosphate + Formate + 2 H+ + Diphosphate  (cytosol)
   Genes: WP_014777550.1

122. Diaminohydroxyphosphoribosylaminopryrimidine deaminase (25drapp) (DHPPDA2), EC 3.5.4.26
   2,5-Diamino-6-(ribosylamino)-4-(3H)-pyrimidinone 5'-phosphate + H+ + H2O → 5-Amino-6-(5'-phosphoribosylamino)uracil + Ammonium  (cytosol)
   Genes: WP_014777548.1

123. 5-amino-6-(5-phosphoribosylamino)uracil reductase (APRAUR), EC 1.1.1.193
   5-Amino-6-(5'-phosphoribosylamino)uracil + H+ + Nicotinamide adenine dinucleotide phosphate - reduced → 5-Amino-6-(5'-phosphoribitylamino)uracil + Nicotinamide adenine dinucleotide phosphate  (cytosol)
   Genes: WP_014777548.1

124. Pyrimidine phosphatase (PMDPHT), EC 3.1.3.-
   5-Amino-6-(5'-phosphoribitylamino)uracil + H2O → 4-(1-D-Ribitylamino)-5-aminouracil + Phosphate  (cytosol)
   Genes: WP_014780219.1

125. GTP diphosphokinase (GTPDPK), EC 2.7.6.5
   ATP + GTP → AMP + Guanosine 3'-diphosphate 5'-triphosphate + H+  (cytosol)
   Genes: WP_014779257.1 or WP_014779932.1

126. Guanosine 3'-diphosphate 5'-triphosphate 3'-diphosphatase (GDPTPDP), EC 3.1.7.2
   Guanosine 3'-diphosphate 5'-triphosphate + H2O → GTP + Diphosphate  (cytosol)
   Genes: WP_014777337.1 or WP_083845827.1

127. Guanosine-5'-triphosphate,3'-diphosphate diphosphatase (GTPDPDP), EC 3.6.1.40
   Guanosine 3'-diphosphate 5'-triphosphate + H2O → H+ + Phosphate + Guanosine 3',5'-bis(diphosphate)  (cytosol)
   Genes: WP_014779833.1

128. Hydroxymethylpyrimidine kinase (ATP) (HMPK1), EC 2.7.1.49
   4-Amino-5-hydroxymethyl-2-methylpyrimidine + ATP → 4-Amino-2-methyl-5-phosphomethylpyrimidine + ADP + H+  (cytosol)
   Genes: WP_014779371.1 or WP_014779372.1 or WP_014780238.1

129. Isochorismate synthase (ICHORS), EC 5.4.4.2
   Chorismate ⇌ Isochorismate  (cytosol)
   Genes: WP_014779446.1

130. Lipoyl(octanoyl) transferase (LIPOCT)
   H+ + Octanoyl-ACP (n-C8:0ACP) → Acyl carrier protein + Octanoate (protein bound)  (cytosol)
   Genes: WP_014780067.1

131. 3-methyl-2-oxobutanoate hydroxymethyltransferase (MOHMT), EC 2.1.2.11
   3-Methyl-2-oxobutanoate + H2O + 5,10-Methylenetetrahydrofolate → 2-Dehydropantoate + 5,6,7,8-Tetrahydrofolate  (cytosol)
   Genes: WP_014776692.1

132. 2-dehydropantoate 2-reductase (DPR), EC 1.1.1.169
   2-Dehydropantoate + H+ + Nicotinamide adenine dinucleotide phosphate - reduced → Nicotinamide adenine dinucleotide phosphate + (R)-Pantoate  (cytosol)
   Genes: WP_014780076.1

133. NAD diphosphatase (NADDP), EC 3.6.1.9
   H2O + Nicotinamide adenine dinucleotide → AMP + 2 H+ + NMN  (cytosol)
   Genes: WP_086013620.1

134. Nicotinamide-nucleotide adenylyltransferase (NMNAT), EC 2.7.7.18
   ATP + H+ + NMN → Nicotinamide adenine dinucleotide + Diphosphate  (cytosol)
   Genes: WP_014777485.1

135. NAD kinase (NADK), EC 2.7.1.23
   ATP + Nicotinamide adenine dinucleotide → ADP + H+ + Nicotinamide adenine dinucleotide phosphate  (cytosol)
   Genes: WP_014780754.1

136. NAD synthase (nh3) (NADS1), EC 6.3.1.5
   ATP + Deamino-NAD+ + Ammonium → AMP + H+ + Nicotinamide adenine dinucleotide + Diphosphate  (cytosol)
   Genes: WP_014779635.1

137. Nmn hydrolysis (NMNR), EC 3.1.3.5
   H2O + NMN → Phosphate + N Ribosylnicotinamide C11H15N2O5  (extracellular space)
   Genes: WP_014776689.1 or WP_014777889.1

138. Ribosylnicotinamide kinase (RNMK), EC 2.7.1.22
   ATP + N Ribosylnicotinamide C11H15N2O5 → ADP + H+ + NMN  (cytosol)
   Genes: WP_014777502.1

139. O-succinylbenzoate-CoA synthase (SUCBZS), EC 4.2.1.113
   2-Succinyl-6-hydroxy-2,4-cyclohexadiene-1-carboxylate → H2O + O-Succinylbenzoate  (cytosol)
   Genes: WP_014778821.1

140. O-succinylbenzoate-CoA ligase (SUCBZL), EC 6.2.1.26
   ATP + Coenzyme A + O-Succinylbenzoate → AMP + Diphosphate + O-Succinylbenzoyl-CoA  (cytosol)
   Genes: WP_014778788.1

141. 1,4-dihydroxy-2-napthoyl-CoA synthase (DHNCOAS)
   H+ + O-Succinylbenzoyl-CoA → 1,4-dihydroxy-2-napthoyl-CoA + H2O  (cytosol)
   Genes: WP_052315018.1

142. 1,4-dihydroxy-2-napthoyl-CoA thioesterase (DHNCOAT)
   1,4-dihydroxy-2-napthoyl-CoA + H2O → Coenzyme A + 1,4-Dihydroxy-2-naphthoate + H+  (cytosol)
   Genes: WP_014778228.1

143. Naphthoate synthase (NPHS), EC 4.1.3.36
   O-Succinylbenzoyl-CoA → Coenzyme A + 1,4-Dihydroxy-2-naphthoate  (cytosol)
   Genes: WP_014778242.1 or WP_052315018.1

Genes: WP_014776622.1, WP_014776623.1, WP_014779384.1, WP_014779846.1, WP_014777546.1, WP_014778167.1, WP_014780218.1, WP_014779727.1, WP_014777548.1, WP_014776694.1, WP_014780333.1, WP_014777152.1, WP_014778964.1, WP_014778190.1, WP_014779481.1, WP_014778197.1, WP_014780377.1, WP_014777822.1, WP_014779653.1, WP_014779745.1, WP_014777178.1, WP_014778790.1, WP_014779192.1, WP_014777550.1, WP_014777483.1, WP_014777237.1, WP_014777437.1, WP_014778822.1, WP_052315018.1, WP_014778228.1, WP_014780286.1, WP_014778427.1, WP_014780231.1, WP_014776874.1, WP_014780694.1, WP_014777556.1, WP_014779871.1, WP_041446938.1, WP_014776866.1, WP_014777542.1, WP_014778700.1, WP_014776816.1, WP_014780076.1, WP_041447594.1, WP_014778023.1, WP_014778739.1, WP_014780100.1, WP_014777888.1, WP_014777889.1, WP_014778071.1, WP_014779621.1, WP_014778667.1, WP_014779370.1, WP_014779932.1, WP_083845827.1, WP_014777337.1, WP_014779643.1, WP_014780375.1, WP_014780072.1, WP_014780224.1, WP_014778437.1, WP_014780738.1, WP_014779301.1, WP_014779588.1, WP_014777514.1, WP_014778236.1, WP_014780234.1, WP_014779833.1, WP_014779257.1, WP_014780358.1, WP_014780112.1, WP_014779371.1, WP_014779372.1, WP_014780238.1, WP_014777398.1, WP_014777045.1, WP_014777046.1, WP_014779446.1, WP_083845698.1, WP_014778406.1, WP_014780067.1, WP_014778405.1, WP_014777339.1, WP_014777937.1, WP_052314926.1, WP_014777062.1, WP_014780199.1, WP_014778963.1, WP_014776692.1, WP_014778965.1, WP_014779239.1, WP_014780366.1, WP_014780466.1, WP_086013620.1, WP_014780754.1, WP_014779635.1, WP_014777485.1, WP_014776689.1, WP_014777257.1, WP_014779388.1, WP_014778242.1, WP_014778928.1, WP_014777189.1, WP_014778523.1, WP_014780095.1, WP_014778165.1, WP_014776693.1, WP_014780216.1, WP_014780220.1, WP_014777637.1, WP_041447249.1, WP_014780219.1, WP_014777234.1, WP_014779383.1, WP_041446991.1, WP_014780373.1, WP_014779303.1, WP_014780176.1, WP_014777551.1, WP_014777549.1, WP_014777502.1, WP_014777601.1, WP_014777602.1, WP_014777603.1, WP_014777896.1, WP_014779569.1, WP_052315008.1, WP_014780647.1, WP_014778562.1, WP_014778788.1, WP_014778821.1, WP_014777553.1, WP_014779101.1, WP_014780111.1, WP_014779229.1